A KEGG organism pathway
Organism: Phaseolus vulgaris (common bean) (Eukaryotes > Plants > Eudicots > Pea family)
The steps and any description are KEGG's general ones. This genome's genes are matched to them by orthology.

Reaction sequence 1 (genes listed for only part of it):
1) Geranylgeranyl diphosphate => Prephytoene diphosphate. 2 Geranylgeranyl diphosphate <=> Diphosphate + Prephytoene diphosphate (R02065, EC 2.5.1.32). Catalysed by 15-cis-phytoene synthase: 137815316, PSY (137823394), 137827173, 137831069.
2) Prephytoene diphosphate => 15-cis-Phytoene. Prephytoene diphosphate <=> Diphosphate + 15-cis-Phytoene (R04218, EC 2.5.1.32). Catalysed by 15-cis-phytoene synthase: 137815316, PSY, 137827173, 137831069.
3) 15-cis-Phytoene => 15,9'-dicis-Phytofluene. 15-cis-Phytoene + Plastoquinone <=> 15,9'-dicis-Phytofluene + Plastoquinol (R09653, EC 1.3.5.5). Catalysed by 15-cis-phytoene desaturase: PDS3 (137815279).
4) 15,9'-dicis-Phytofluene => 9,15,9'-tricis-zeta-Carotene. 15,9'-dicis-Phytofluene + Plastoquinone <=> 9,15,9'-tricis-zeta-Carotene + Plastoquinol (R09654, EC 1.3.5.5). Catalysed by 15-cis-phytoene desaturase: PDS3.
5) 9,15,9'-tricis-zeta-Carotene <=> 9,9'-dicis-zeta-Carotene (R09655, EC 5.2.1.12). Catalysed by zeta-carotene isomerase: Z-ISO (137815268).
6) 9,9'-dicis-zeta-Carotene => 7,9,9'-tricis-Neurosporene. 9,9'-dicis-zeta-Carotene + Quinone <=> 7,9,9'-tricis-Neurosporene + Hydroquinone (R09656, EC 1.3.5.6). Catalysed by zeta-carotene desaturase: ZDS (137829901).
7) 7,9,9'-tricis-Neurosporene => 7,9,7',9'-tetracis-Lycopene. 7,9,9'-tricis-Neurosporene + Quinone <=> 7,9,7',9'-tetracis-Lycopene + Hydroquinone (R09658, EC 1.3.5.6). Catalysed by zeta-carotene desaturase: ZDS.
8) 7,9,7',9'-tetracis-Lycopene <=> Lycopene (R07512, EC 5.2.1.13). Catalysed by prolycopene isomerase: CRTISO (137830718).
9) From the product of step 2: 15-cis-Phytoene => all-trans-Phytofluene. Reaction R09692. No gene is listed for this step.
10) all-trans-Phytofluene => all-trans-zeta-Carotene. all-trans-Phytofluene + Acceptor <=> all-trans-zeta-Carotene + Reduced acceptor (R04787, EC 1.3.5.5). Catalysed by 15-cis-phytoene desaturase: PDS3.
11) all-trans-zeta-Carotene => all-trans-Neurosporene. all-trans-zeta-Carotene + Reduced acceptor + Oxygen <=> all-trans-Neurosporene + 2 H2O + Acceptor (R04798, EC 1.3.5.6). Catalysed by zeta-carotene desaturase: ZDS.
12) all-trans-Neurosporene => Lycopene. all-trans-Neurosporene + Reduced acceptor + Oxygen <=> Lycopene + Acceptor + 2 H2O (R04800, EC 1.3.5.6). Catalysed by zeta-carotene desaturase: ZDS.

Reaction sequence 2:
1) 9'-cis-Neoxanthin => Xanthoxin. 9'-cis-Neoxanthin + Oxygen <=> Xanthoxin + C25-Allenic-apo-aldehyde (R06952, EC 1.13.11.51). Catalysed by 9-cis-epoxycarotenoid dioxygenase: NCED4 (137811076), 137830056, NCED3 (137834999).
2) New starting compound: 9-cis-Violaxanthin => Xanthoxin. 9-cis-Violaxanthin + Oxygen <=> Xanthoxin + C25-Epoxy-apo-aldehyde (R06953, EC 1.13.11.51). Catalysed by 9-cis-epoxycarotenoid dioxygenase: NCED4, 137830056, NCED3.
3) Xanthoxin => Abscisic aldehyde. Xanthoxin + NAD+ <=> Abscisic aldehyde + NADH + H+ (R06954, EC 1.1.1.288). Catalysed by xanthoxin dehydrogenase: 137834822, 137834831.
4) Abscisic aldehyde => Abscisate. Abscisic aldehyde + H2O + Oxygen <=> Abscisate + Hydrogen peroxide (R06957, EC 1.2.3.14). Catalysed by abscisic-aldehyde oxidase: 137823412, 137823413.

Reaction sequence 3:
1) Lycopene <=> delta-Carotene (R06963, EC 5.5.1.18). Catalysed by lycopene epsilon-cyclase: LUT2 (137820213).
2) delta-Carotene <=> alpha-Carotene (R06962, EC 5.5.1.19). Catalysed by lycopene beta-cyclase: LYC (137813973).
3) alpha-Carotene => Zeinoxanthin. alpha-Carotene + 2 Reduced ferredoxin + H+ + Oxygen <=> Zeinoxanthin + 2 Oxidized ferredoxin + H2O (R07530, EC 1.14.15.24, 1.14.-.-). Catalysed by beta-carotene 3-hydroxylase: 137829526, 137837585; beta-ring hydroxylase: CYP97A3 (137826824).
4) Zeinoxanthin => Lutein. Zeinoxanthin + [Reduced NADPH---hemoprotein reductase] + Oxygen <=> Lutein + [Oxidized NADPH---hemoprotein reductase] + H2O (R07531, EC 1.14.14.158). Catalysed by carotenoid epsilon hydroxylase: LUT1 (137830323).

Reaction sequence 4:
1) Violaxanthin => Antheraxanthin. Violaxanthin + Ascorbate <=> Antheraxanthin + Dehydroascorbate + H2O (R07178, EC 1.23.5.1). Catalysed by violaxanthin de-epoxidase: NPQ1 (137831855).
2) Antheraxanthin => Zeaxanthin. Antheraxanthin + Ascorbate <=> Zeaxanthin + Dehydroascorbate + H2O (R07179, EC 1.23.5.1). Catalysed by violaxanthin de-epoxidase: NPQ1.
3) Zeaxanthin => Antheraxanthin. Zeaxanthin + 2 Reduced ferredoxin + 2 H+ + Oxygen <=> Antheraxanthin + 2 Oxidized ferredoxin + H2O (R06946, EC 1.14.15.21). Catalysed by zeaxanthin epoxidase: 137808300, 137810121, 137839330.
4) Antheraxanthin => Violaxanthin. Antheraxanthin + 2 Reduced ferredoxin + 2 H+ + Oxygen <=> Violaxanthin + 2 Oxidized ferredoxin + H2O (R06947, EC 1.14.15.21). Catalysed by zeaxanthin epoxidase: 137808300, 137810121, 137839330.

Reaction sequence 5:
1) Lycopene <=> gamma-Carotene (R05341, EC 5.5.1.19). Catalysed by lycopene beta-cyclase: LYC.
2) gamma-Carotene <=> beta-Carotene (R03824, EC 5.5.1.19). Catalysed by lycopene beta-cyclase: LYC.
3) beta-Carotene => beta-Cryptoxanthin. beta-Carotene + 2 Reduced ferredoxin + H+ + Oxygen <=> beta-Cryptoxanthin + 2 Oxidized ferredoxin + H2O (R07558, EC 1.14.15.24, 1.14.-.-). Catalysed by beta-carotene 3-hydroxylase: 137829526, 137837585; beta-ring hydroxylase: CYP97A3.
4) beta-Cryptoxanthin => Zeaxanthin. beta-Cryptoxanthin + 2 Reduced ferredoxin + H+ + Oxygen <=> Zeaxanthin + 2 Oxidized ferredoxin + H2O (R07559, EC 1.14.15.24, 1.14.-.-). Catalysed by beta-carotene 3-hydroxylase: 137829526, 137837585; beta-ring hydroxylase: CYP97A3.

Further reactions:
* Canthaxanthin => Phoenicoxanthin. Canthaxanthin + 2 Reduced ferredoxin + H+ + Oxygen <=> Phoenicoxanthin + 2 Oxidized ferredoxin + H2O (R07568, EC 1.14.15.24). Catalysed by beta-carotene 3-hydroxylase: 137829526, 137837585.
* Phoenicoxanthin => Astaxanthin. Phoenicoxanthin + 2 Reduced ferredoxin + H+ + Oxygen <=> Astaxanthin + 2 Oxidized ferredoxin + H2O (R07572, EC 1.14.15.24). Catalysed by beta-carotene 3-hydroxylase: 137829526, 137837585.
* Prephytoene diphosphate => 15-cis-Phytoene. Prephytoene diphosphate <=> all-trans-Phytoene + Diphosphate (R07270, EC 2.5.1.32). Catalysed by 15-cis-phytoene synthase: 137815316, PSY, 137827173, 137831069.
* 15-cis-Phytoene => all-trans-Phytofluene. all-trans-Phytoene + Acceptor <=> all-trans-Phytofluene + Reduced acceptor (R04786, EC 1.3.5.5). Catalysed by 15-cis-phytoene desaturase: PDS3.
* all-trans-Neurosporene <=> beta-Zeacarotene (R04801, EC 5.5.1.19). Catalysed by lycopene beta-cyclase: LYC.
* beta-Zeacarotene <=> 7,8-Dihydro-beta-carotene (R07856, EC 5.5.1.19). Catalysed by lycopene beta-cyclase: LYC.
* Abscisate => 8'-Hydroxyabscisate. Abscisate + [Reduced NADPH---hemoprotein reductase] + Oxygen <=> 8'-Hydroxyabscisate + [Oxidized NADPH---hemoprotein reductase] + H2O (R07202, EC 1.14.14.137). Catalysed by (+)-abscisic acid 8'-hydroxylase: CYP707A2 (137806021), 137808607, CYP707A4 (137808746), 137811095, 137816495.
* Abscisate => Abscisic acid glucose ester. Abscisate + UDP-glucose <=> Abscisic acid glucose ester + UDP (R07575, EC 2.4.1.263). Catalysed by abscisate beta-glucosyltransferase: 137806417.
* delta-Carotene <=> epsilon-Carotene (R07840, EC 5.5.1.18). Catalysed by lycopene epsilon-cyclase: LUT2.
* alpha-Carotene => alpha-Cryptoxanthin. alpha-Carotene + [Reduced NADPH---hemoprotein reductase] + Oxygen <=> alpha-Cryptoxanthin + [Oxidized NADPH---hemoprotein reductase] + H2O (R07850, EC 1.14.14.158). Catalysed by carotenoid epsilon hydroxylase: LUT1.
* alpha-Cryptoxanthin => Lutein. alpha-Cryptoxanthin + 2 Reduced ferredoxin + H+ + Oxygen <=> Lutein + 2 Oxidized ferredoxin + H2O (R07851, EC 1.14.15.24). Catalysed by beta-carotene 3-hydroxylase: 137829526, 137837585.
* beta-Carotene <=> 9-cis-beta-Carotene (R10282, EC 5.2.1.14). Catalysed by beta-carotene isomerase: D27 (137814251).
* 9-cis-beta-Carotene => 9-cis-10'-Apo-beta-carotenal. 9-cis-beta-Carotene + Oxygen <=> 9-cis-10'-Apo-beta-carotenal + beta-Ionone (R10557, EC 1.13.11.68). Catalysed by 9-cis-beta-carotene 9',10'-cleaving dioxygenase: CCD7 (137827003).
* 9-cis-10'-Apo-beta-carotenal => Carlactone. 9-cis-10'-Apo-beta-carotenal + 2 Oxygen <=> Carlactone + (2E,4E,6E)-7-Hydroxy-4-methylhepta-2,4,6-trienal (R10558, EC 1.13.11.69). Catalysed by carlactone synthase / all-trans-10'-apo-beta-carotenal 13,14-cleaving dioxygenase: CCD8 (137822764).
* Carlactone <=> (11R)-Carlactonoic acid (R13560). Catalysed by carlactone C-19 oxidase: 137816648, 137821542.
* (11R)-Carlactonoic acid => (11R)-Methyl carlactonoate. (11R)-Carlactonoic acid + S-Adenosyl-L-methionine <=> (11R)-Methyl carlactonoate + S-Adenosyl-L-homocysteine (R13561, EC 2.1.1.-). Catalysed by carlactonoate methyltransferase: 137806351.
* (11R)-Methyl carlactonoate => (11R)-Hydroxymethyl carlactonoate. (11R)-Methyl carlactonoate + 2-Oxoglutarate + Oxygen <=> (11R)-Hydroxymethyl carlactonoate + Succinate + CO2 (R13562, EC 1.14.11.-). Catalysed by methylcarlactonoate oxidoreductase: LBO1 (137822588).
* Echinenone => 3'-Hydroxyechinenone. Echinenone + 2 Reduced ferredoxin + H+ + Oxygen <=> 3'-Hydroxyechinenone + 2 Oxidized ferredoxin + H2O (R07561, EC 1.14.15.24). Catalysed by beta-carotene 3-hydroxylase: 137829526, 137837585.
* 3'-Hydroxyechinenone => Adonixanthin. 3'-Hydroxyechinenone + 2 Reduced ferredoxin + H+ + Oxygen <=> Adonixanthin + 2 Oxidized ferredoxin + H2O (R07569, EC 1.14.15.24). Catalysed by beta-carotene 3-hydroxylase: 137829526, 137837585.
* Echinenone => 3-Hydroxyechinenone. Echinenone + 2 Reduced ferredoxin + H+ + Oxygen <=> 3-Hydroxyechinenone + 2 Oxidized ferredoxin + H2O (R07562, EC 1.14.15.24). Catalysed by beta-carotene 3-hydroxylase: 137829526, 137837585.
* 3-Hydroxyechinenone => Adonixanthin. 3-Hydroxyechinenone + 2 Reduced ferredoxin + H+ + Oxygen <=> Adonixanthin + 2 Oxidized ferredoxin + H2O (R07570, EC 1.14.15.24). Catalysed by beta-carotene 3-hydroxylase: 137829526, 137837585.
* Violaxanthin <=> Capsorubin (R07320, EC 5.3.99.8). Catalysed by capsanthin/capsorubin synthase: 137835619.
* Antheraxanthin <=> Capsanthin (R07321, EC 5.3.99.8). Catalysed by capsanthin/capsorubin synthase: 137835619.

Compounds on the reference map, across all species:
Geranylgeranyl diphosphate; trans,trans-Farnesyl diphosphate; beta-Carotene; Prephytoene diphosphate; Presqualene diphosphate; all-trans-Phytoene; all-trans-Phytofluene; 15-cis-Phytoene; all-trans-zeta-Carotene; all-trans-Neurosporene; Lycopene; alpha-Carotene; beta-Zeacarotene; gamma-Carotene; Abscisate; Zeaxanthin; Antheraxanthin; Astaxanthin; Canthaxanthin; Capsanthin; Capsorubin; delta-Carotene; Zeinoxanthin; beta-Cryptoxanthin; Echinenone; Lutein; Neoxanthin; Neurosporaxanthin; Torulene; Violaxanthin; Strigol; Phaseic acid; 9'-cis-Neoxanthin; 9-cis-Violaxanthin; Xanthoxin; Xanthoxic acid; Abscisic aldehyde; Abscisic alcohol; 8'-Hydroxyabscisate; 9,9'-dicis-zeta-Carotene; 7,9,7',9'-tetracis-Lycopene; 1'-Hydroxy-gamma-carotene; 1'-Hydroxytorulene; 1'-Hydroxy-gamma-carotene glucoside; 1'-Hydroxy-gamma-carotene glucoside ester; 3,4-Dehydrolycopene; 3,4-Dehydrorhodopin; Anhydrorhodovibrin; Rhodovibrin; Hydroxyspirilloxanthin; Spirilloxanthin; 2-Ketospirilloxanthin; 2,2'-Diketospirilloxanthin; 3,4-Dihydroanhydrorhodovibrin; 3',4'-Dihydrorhodovibrin; 3,4,3',4'-Tetrahydrospirilloxanthin; Chloroxanthin; 3,4-Dihydrospheroidene; Demethylspheroidene; Spheroidene; Hydroxyspheroidene; Spheroidenone; Hydroxyspheroidenone; Chlorobactene; Hydroxychlorobactene; Hydroxychlorobactene glucoside; Hydroxychlorobactene glucoside ester; (2'S)-Deoxymyxol 2'-(2,4-di-O-methyl-alpha-L-fucoside); (3R,2'S)-Myxol 2'-(2,4-di-O-methyl-alpha-L-fucoside); (2'S)-Deoxymyxol 2'-alpha-L-fucoside; (3R,2'S)-Myxol 2'-alpha-L-fucoside; (3S,2'S)-4-Ketomyxol 2'-alpha-L-fucoside; Isorenieratene; 3'-Hydroxyechinenone; 3-Hydroxyechinenone; Phoenicoxanthin; Adonixanthin; Zeaxanthin diglucoside; Abscisic acid glucose ester; Dihydrophaseic acid; alpha-Cryptoxanthin; Thermocryptoxanthin; Thermozeaxanthin; Thermobiszeaxanthin; 4,4'-Diapophytoene; 4,4'-Diaponeurosporene; 4,4'-Diaponeurosporenic acid; Glucosyl-4,4'-diaponeurosporenoate; Staphyloxanthin; Rhodopinal; Rhodopinal glucoside; (2S,2'S)-Oscillol; (2S,2'S)-Oscillol 2,2'-di(alpha-L-fucoside); epsilon-Carotene; R.g.-Keto I; R.g.-Keto III; Thiothece-474; Okenone; Caloxanthin; Nostoxanthin; 7,8-Dihydro-beta-carotene; beta-Isorenieratene; Astaxanthin diester; Strigolactone ABC-rings; 5-Deoxystrigol; 7,9,9'-tricis-Neurosporene; 9,15,9'-tricis-zeta-Carotene; 15,9'-dicis-Phytofluene; 1-Hydroxy-1,2-dihydrolycopene; 4,4'-Diapolycopene; 4,4'-Diapolycopenedial; 4'-Apo-beta,psi-caroten-4'-al; 9-cis-beta-Carotene; 9-cis-10'-Apo-beta-carotenal; Carlactone; 4,4'-Diapolycopene-4,4'-dioate; Dihydroisopentenyldehydrorhodopin; Isopentenyldehydrorhodopin; Dihydrobisanhydrobacterioruberin; 1'-Hydroxy-1',2'-dihydro-beta,psi-caroten-4'-one; Bisanhydrobacterioruberin; Monoanhydrobacterioruberin; Bacterioruberin

Name of this pathway: Carotenoid biosynthesis - Phaseolus vulgaris (common bean)
KEGG pathway pvu00906
Class: Metabolism > Metabolism of terpenoids and polyketides

Modules complete in this genome:
* Abscisic acid biosynthesis, plants, 9'-cis-neoxanthin/9-cis-violaxanthin => abscisic acid (M00372)
* Lycopene biosynthesis, geranylgeranyl-PP => lycopene (M00097)
* Lutein biosynthesis, plants, lycopene => lutein (M01040)
* Xanthophyll cycle (M01046)
* Zeaxanthin biosynthesis, lycopene => beta-carotene => zeaxanthin (M01045)

Related pathways:
* Terpenoid backbone biosynthesis
